Menaquinone biosynthesis in Syntrophotalea acetylenivorans

Class: Quinol/quinone metabolism. Proteins placed by automatic annotation (unreviewed entries).

Sub-pathway: menaquinol from 1,4-dihydroxy-2-naphthoate
Step 2 of 2: demethylmenaquinone methyltransferase (EC 2.1.1.163). Genes: menG (A7E78_12735, A0A1L3GT52)
  a 2-demethylmenaquinol + S-adenosyl-L-methionine = a menaquinol + S-adenosyl-L-homocysteine + H(+) [RHEA:42640]

Not placed at a step:
Member: futalosine hydrolase (EC 3.2.2.26). Genes: mqnB (A7E78_09160, A0A1L3GPW3)
  futalosine + H2O = dehypoxanthine futalosine + hypoxanthine [RHEA:25904]
Member: aminodeoxyfutalosine synthase (EC 2.5.1.120). Genes: mqnE (A7E78_11905, A0A1L3GRC3)
  3-[(1-carboxyvinyl)-oxy]benzoate + S-adenosyl-L-methionine + H2O = 6-amino-6-deoxyfutalosine + hydrogencarbonate + L-methionine + H(+) [RHEA:33075]
Member: cyclic dehypoxanthinyl futalosine synthase (EC 1.21.98.1). Genes: mqnC (A7E78_11910, A0A1L3GRE6)
  dehypoxanthine futalosine + S-adenosyl-L-methionine = cyclic dehypoxanthinylfutalosinate + 5'-deoxyadenosine + L-methionine + H(+) [RHEA:33083]
Member: 5,8-dihydroxy-2-naphthoate synthase (EC 4.1.99.29). Genes: mqnD (A7E78_09165, A0A1L3GPY7)
  cyclic dehypoxanthinylfutalosinate = 1,4-dihydroxy-6-naphthoate + dihydroxyacetone [RHEA:33087]
Member: chorismate dehydratase (EC 4.2.1.151). Genes: mqnA (A7E78_14530, A0A1L3GSM1)
  chorismate = 3-[(1-carboxyvinyl)-oxy]benzoate + H2O [RHEA:40051]
